Organism: Homo sapiens
Evidence: text mining, prediction, high-throughput screens or automatic expansion of pathway diagrams; not curated as such by hand

Text-mined or predicted regulation:
Transcription factors without a cited paper, each regulates transcription of [this gene product]: EGR1, ESR1, FOS, PRDM14, STAT1 [PAZAR, DoRothEA confidence D]; MYC [ENCODE-proximal]

Target: PLET1
Identifier: Q6UQ28
Protein name: Placenta-expressed transcript 1 protein